A KEGG organism pathway
Organism: Halobacterium sp. DL1 (Prokaryotes > Archaea > Methanobacteriota > Halobacterium)
Projected from a reference pathway through KEGG orthologs, so not all of it need apply to this organism.

## Reactions
  trans,trans-Farnesyl diphosphate => Presqualene diphosphate. 2 trans,trans-Farnesyl diphosphate <=> Diphosphate + Presqualene diphosphate (R00702, EC 2.5.1.21). Catalysed by farnesyl-diphosphate farnesyltransferase: HALDL1_07580.
  Presqualene diphosphate => Squalene. Presqualene diphosphate + NADPH + H+ <=> Diphosphate + Squalene + NADP+ (R02872, EC 2.5.1.21). Catalysed by farnesyl-diphosphate farnesyltransferase: HALDL1_07580.

This pathway is Sesquiterpenoid and triterpenoid biosynthesis - Halobacterium sp. DL1.
KEGG pathway hdl00909
Class: Metabolism > Metabolism of terpenoids and polyketides
